Methylglyoxal Metabolism in Dichelobacter nodosus VCS1703A
Subsystem of EMBL GEMs Dichelobacter nodosus VCS1703A, a genome-scale metabolic model of Dichelobacter nodosus VCS1703A. It holds 3 reactions and 2 genes.
The model file names no subsystems; reactions are grouped by the subsystem or pathway that their identifiers have in BiGG, VMH, KEGG or MetaCyc, so a group may be only a fragment of its pathway.

- Dihydroxyacetone phosphate => Methylglyoxal + Phosphate in the cytosol. Methylglyoxal synthase (EC 4.2.3.3), spontaneous (no gene).
- Reduced glutathione + Methylglyoxal => (R)-S-Lactoylglutathione in the cytosol. Lactoylglutathione lyase (EC 4.4.1.5), encoded by gloA [WP_012031064_1].
- H2O + (R)-S-Lactoylglutathione => Reduced glutathione + H+ + D-Lactate in the cytosol. Hydroxyacylglutathione hydrolase (EC 3.1.2.6), encoded by DNO_RS04890 [WP_012031306_1].